MapMan bin: Coenzyme metabolism > NAD/NADP biosynthesis > Preiss-Handler salvage pathway
Species: Panicum hallii
Database: MapMan bin assignment (PLAZA 5.0)
Identifier: 7.9.2
Parent bin: Coenzyme metabolism > NAD/NADP biosynthesis
Child terms with annotated genes: Coenzyme metabolism > NAD/NADP biosynthesis > Preiss-Handler salvage pathway > nicotinamidase (NIC) (3); Coenzyme metabolism > NAD/NADP biosynthesis > Preiss-Handler salvage pathway > nicotinate phosphoribosyltransferase (NAPRT) (2)

Coenzyme metabolism > NAD/NADP biosynthesis > Preiss-Handler salvage pathway > nicotinamidase (NIC) (3):
- Pahal.1G297500
- Pahal.7G227400
- Pahal.8G259600

Coenzyme metabolism > NAD/NADP biosynthesis > Preiss-Handler salvage pathway > nicotinate phosphoribosyltransferase (NAPRT) (2):
Pahal.9G018800, Pahal.7G149900
